Organism: Actinopolymorpha singaporensis. Proteins placed by automatic annotation (unreviewed entries).

Member: apolipoprotein N-acyltransferase (EC 2.3.1.269). Genes: lnt (SAMN04489717_4567, A0A1H1WL96)
  N-terminal S-1,2-diacyl-sn-glyceryl-L-cysteinyl-[lipoprotein] + a glycerophospholipid = N-acyl-S-1,2-diacyl-sn-glyceryl-L-cysteinyl-[lipoprotein] + a 2-acyl-sn-glycero-3-phospholipid + H(+) [RHEA:48228]

Pathway: lipoprotein biosynthesis (N-acyl transfer) (protein modification) in Actinopolymorpha singaporensis.
